One subsystem of EMBL GEMs Deinococcus soli Cha et al 2016 N5, a genome-scale metabolic model of Deinococcus soli Cha et al 2016 N5: 11 reactions and 10 genes.
The model file names no subsystems; reactions are grouped by the subsystem or pathway that their identifiers have in BiGG, VMH, KEGG or MetaCyc, so a group may be only a fragment of its pathway.

reaction | equation | compartment | EC | gene rule | PMID
Acyl Carrier Protein Synthase | CoA + H2O → 2 H+ + Pantetheine 4'-phosphate + Adenosine 3',5'-bisphosphate | cytosol | 3.6.1.- | WP_046844343.1 | -
Futalosine synthase | Chorismate + H+ + IMP + Phosphoenolpyruvate → CO2 + 2 Phosphate + Pyruvate + Futalosine | cytosol | - | WP_046843572.1 | -
Futalosine hydrolase | H2O + Futalosine → Hypoxanthine + De-hypoxanthine futalosine | cytosol | 3.2.2.26 | WP_046845222.1 | -
Dehypoxanthinylfutalosine cyclase | 2 S-Adenosyl-L-methionine + 2 Flavodoxin reduced + De-hypoxanthine futalosine → 2 5'-Deoxyadenosine + 2 Flavodoxin semi oxidized + 2 L-Methionine + Cyclic de-hypoxanthine futalosine | cytosol | - | WP_046842807.1 or WP_046843569.1 | -
1,4-dihydroxy-6-naphthoate synthase | Cyclic de-hypoxanthine futalosine → 1,4-Dihydroxy-2-naphthoate + D-Glyceraldehyde | cytosol | - | WP_046843037.1 | -
Hydroxymethylpyrimidine kinase (CTP) | 4-Amino-5-hydroxymethyl-2-methylpyrimidine + CTP → 4-Amino-2-methyl-5-phosphomethylpyrimidine + CDP + H+ | cytosol | - | WP_046843896.1 | -
Hydroxymethylpyrimidine kinase (UTP) | 4-Amino-5-hydroxymethyl-2-methylpyrimidine + UTP → 4-Amino-2-methyl-5-phosphomethylpyrimidine + H+ + UDP | cytosol | - | WP_046843896.1 | -
Hydroxymethylpyrimidine kinase (GTP) | 4-Amino-5-hydroxymethyl-2-methylpyrimidine + GTP → 4-Amino-2-methyl-5-phosphomethylpyrimidine + GDP + H+ | cytosol | - | WP_046843896.1 | -
Phosphopantothenate-cysteine ligase | D-4'-Phosphopantothenate + CTP + L-Cysteine → N-((R)-4-Phosphopantothenoyl)-L-cysteine + CDP + H+ + Phosphate | cytosol | 6.3.2.5 | WP_081424545.1 | -
Oxygen Independent coproporphyrinogen-III oxidase | 2 S-Adenosyl-L-methionine + Coproporphyrinogen III + 2 NADPH + 2 Ferredoxin (oxidized form 4:2) → 2 CO2 + 2 5'-Deoxyadenosine + 2 H+ + 2 L-Methionine + 2 NADP+ + Protoporphyrinogen IX + 2 Ferredoxin (reduced form 4:2) | cytosol | - | WP_081424543.1 | -
2C-methyl-D-erythritol 2,4 cyclodiphosphate dehydratase | 2-C-methyl-D-erythritol 2,4-cyclodiphosphate + H+ + Ferredoxin (reduced form 4:2) → 1-hydroxy-2-methyl-2-(E)-butenyl 4-diphosphate + H2O + Ferredoxin (oxidized form 4:2) | cytosol | - | WP_046842515.1 | -

Genes: WP_046844343.1, WP_081424543.1, WP_046843037.1, WP_046842807.1, WP_046843569.1, WP_046845222.1, WP_046843572.1, WP_046843896.1, WP_046842515.1, WP_081424545.1

Subsystem: Vitamins and Cofactor Biosynthesis